MapMan bin: Amino acid metabolism > biosynthesis > pyruvate family > pyruvate-derived amino acids > acetolactate synthase complex > regulatory subunit
Species: Dioscorea dumetorum
Database: MapMan bin assignment (PLAZA 5.0)
Identifier: 4.1.3.2.1.2
Parent bin: Amino acid metabolism > biosynthesis > pyruvate family > pyruvate-derived amino acids > acetolactate synthase complex

Genes assigned to this bin (3):
- DDU470G0024
- DDU725G0013
- DDU556G0569
